Organism: Flavobacterium xinjiangense. Proteins placed by automatic annotation (unreviewed entries).

Sub-pathway: (S)-dihydroorotate from bicarbonate
Step 1 of 3: carbamoyl-phosphate synthase (glutamine-hydrolyzing) (EC 6.3.5.5); glutaminase (EC 3.5.1.2). Genes: carA (SAMN05216269_112106, A0A1M7NVP5)
  hydrogencarbonate + L-glutamine + 2 ATP + H2O = carbamoyl phosphate + L-glutamate + 2 ADP + phosphate + 2 H(+) [RHEA:18633]
  L-glutamine + H2O = L-glutamate + NH4(+) [RHEA:15889]
Step 2 of 3: aspartate carbamoyltransferase (EC 2.1.3.2). Genes: pyrB (SAMN05216269_10317, A0A1M7GML0)
  carbamoyl phosphate + L-aspartate = N-carbamoyl-L-aspartate + phosphate + H(+) [RHEA:20013]

Sub-pathway: orotate from (S)-dihydroorotate (quinone route)
Step 1 of 1: dihydroorotate dehydrogenase (quinone) (EC 1.3.5.2). Genes: pyrD (SAMN05216269_104285, A0A1M7J2T5)
  (S)-dihydroorotate + a quinone = orotate + a quinol [RHEA:30187]

Sub-pathway: UMP from orotate
Step 1 of 2: orotate phosphoribosyltransferase (EC 2.4.2.10). Genes: pyrE (SAMN05216269_104127, A0A1M7IIR5)
  orotidine 5'-phosphate + diphosphate = orotate + 5-phospho-alpha-D-ribose 1-diphosphate [RHEA:10380]
Step 2 of 2: orotidine-5'-phosphate decarboxylase (EC 4.1.1.23). Genes: pyrF (SAMN05216269_12412, A0A1M7PVC1)
  orotidine 5'-phosphate + H(+) = UMP + CO2 [RHEA:11596]

Pathway: UMP biosynthesis via de novo pathway (pyrimidine metabolism) in Flavobacterium xinjiangense.
